Organism: Rugosimonospora africana. Proteins placed by automatic annotation (unreviewed entries).

Sub-pathway: L-histidine from 5-phospho-alpha-D-ribose 1-diphosphate
Step 1 of 9: ATP phosphoribosyltransferase (EC 2.4.2.17). Genes: hisG (Raf01_54760, A0A8J3VSR3)
  1-(5-phospho-beta-D-ribosyl)-ATP + diphosphate = 5-phospho-alpha-D-ribose 1-diphosphate + ATP [RHEA:18473]
Step 2 of 9: phosphoribosyl-ATP diphosphatase (EC 3.6.1.31). Genes: hisE (Raf01_54770, A0A8J3VSK6)
  1-(5-phospho-beta-D-ribosyl)-ATP + H2O = 1-(5-phospho-beta-D-ribosyl)-5'-AMP + diphosphate + H(+) [RHEA:22828]
Step 3 of 9: phosphoribosyl-AMP cyclohydrolase (EC 3.5.4.19); phosphoribosyl-ATP diphosphatase (EC 3.6.1.31). Genes: hisI (Raf01_72820, A0A8J3QX89)
  1-(5-phospho-beta-D-ribosyl)-5'-AMP + H2O = 1-(5-phospho-beta-D-ribosyl)-5-[(5-phospho-beta-D-ribosylamino)methylideneamino]imidazole-4-carboxamide [RHEA:20049]
  1-(5-phospho-beta-D-ribosyl)-ATP + H2O = 1-(5-phospho-beta-D-ribosyl)-5'-AMP + diphosphate + H(+) [RHEA:22828]
Step 4 of 9: 1-(5-phosphoribosyl)-5-[(5-phosphoribosylamino)methylideneamino]imidazole-4-carboxamide isomerase (EC 5.3.1.16). Genes: hisA (Raf01_72560, A0A8J3QXN8)
  1-(5-phospho-beta-D-ribosyl)-5-[(5-phospho-beta-D-ribosylamino)methylideneamino]imidazole-4-carboxamide = 5-[(5-phospho-1-deoxy-D-ribulos-1-ylimino)methylamino]-1-(5-phospho-beta-D-ribosyl)imidazole-4-carboxamide [RHEA:15469]
Step 5 of 9: imidazole glycerol-phosphate synthase (EC 4.3.2.10). Genes: hisF (Raf01_72570, A0A8J3R0F5)
  5-[(5-phospho-1-deoxy-D-ribulos-1-ylimino)methylamino]-1-(5-phospho-beta-D-ribosyl)imidazole-4-carboxamide + L-glutamine = D-erythro-1-(imidazol-4-yl)glycerol 3-phosphate + 5-amino-1-(5-phospho-beta-D-ribosyl)imidazole-4-carboxamide + L-glutamate + H(+) [RHEA:24793]
Step 5 of 9: imidazole glycerol-phosphate synthase (EC 4.3.2.10); glutaminase (EC 3.5.1.2). Genes: hisH (Raf01_72540, A0A8J3QZU4)
  5-[(5-phospho-1-deoxy-D-ribulos-1-ylimino)methylamino]-1-(5-phospho-beta-D-ribosyl)imidazole-4-carboxamide + L-glutamine = D-erythro-1-(imidazol-4-yl)glycerol 3-phosphate + 5-amino-1-(5-phospho-beta-D-ribosyl)imidazole-4-carboxamide + L-glutamate + H(+) [RHEA:24793]
  L-glutamine + H2O = L-glutamate + NH4(+) [RHEA:15889]
Step 6 of 9: imidazoleglycerol-phosphate dehydratase (EC 4.2.1.19). Genes: hisB (Raf01_72520, A0A8J3QX71)
  D-erythro-1-(imidazol-4-yl)glycerol 3-phosphate = 3-(imidazol-4-yl)-2-oxopropyl phosphate + H2O [RHEA:11040]
Step 7 of 9: histidinol-phosphate transaminase (EC 2.6.1.9). Genes: hisC (Raf01_72510, A0A8J3QZG9)
  L-histidinol phosphate + 2-oxoglutarate = 3-(imidazol-4-yl)-2-oxopropyl phosphate + L-glutamate [RHEA:23744]
Step 8 of 9: histidinol-phosphatase (EC 3.1.3.15). Genes: hisN (Raf01_09230, A0A8J3QLF9), Raf01_91490 (A0A8J3R325)
  L-histidinol phosphate + H2O = L-histidinol + phosphate [RHEA:14465]
Step 9 of 9: histidinol dehydrogenase (EC 1.1.1.23). Genes: hisD (Raf01_72500, A0A8J3VUV8)
  L-histidinol + 2 NAD(+) + H2O = L-histidine + 2 NADH + 3 H(+) [RHEA:20641]

Pathway: L-histidine biosynthesis (amino-acid biosynthesis) in Rugosimonospora africana.
